MapMan bin: Solute transport > carrier-mediated transport > MFS superfamily > phosphate transporter (PHT1)
Species: Beta vulgaris
Database: MapMan bin assignment (PLAZA 5.0)
Identifier: 24.2.2.6
Parent bin: Solute transport > carrier-mediated transport > MFS superfamily

Genes assigned to this bin (13):
EL10Ac5g13018, EL10Ac3g05013, EL10Ac3g07217, EL10Ac1g01879, EL10Ac3g05018, EL10Ac5g10405, EL10Ac9g22669, EL10Ac3g05016, EL10Ac6g14696, EL10Ac5g12504, EL10Ac3g05017, EL10Ac3g05014, EL10Ac3g05015
